Hexose metabolism in Phoenix dactylifera

Class: Carbohydrate metabolism. Proteins placed by automatic annotation (unreviewed entries).

Member: aldose 1-epimerase (EC 5.1.3.3). Genes: LOC103722698 (A0A8B7D2A3), LOC120111011 (A0A8B9A951), LOC103717232 (A0A8B9AF86)
  alpha-D-glucose = beta-D-glucose [RHEA:10264]
Member: hexokinase (EC 2.7.1.1). Genes: LOC103705431 (A0A8B7MTI2)
  D-fructose + ATP = D-fructose 6-phosphate + ADP + H(+) [RHEA:16125]
Member: hexokinase (EC 2.7.1.1); glucokinase (EC 2.7.1.2). Genes: LOC103695457 (A0A8B7BEM2), LOC103711471 (A0A8B7CBM4), LOC103706762 (A0A8B7MU34), LOC103719916 (A0A8B8ZJ65), LOC103698392 (A0A8B9A3W4), LOC103714679 (A0A8B9AT44)
  D-glucose + ATP = D-glucose 6-phosphate + ADP + H(+) [RHEA:17825]
  a D-hexose + ATP = a D-hexose 6-phosphate + ADP + H(+) [RHEA:22740]
  D-fructose + ATP = D-fructose 6-phosphate + ADP + H(+) [RHEA:16125]
